One subsystem of AGORA2 Enterococcus faecalis ERR2221341, a genome-scale metabolic model of Enterococcus faecalis ERR2221341, version 2.01: 21 reactions and 10 genes.

1. 4-amino-4-deoxychorismate synthase, EC 2.6.1.85
   chorismate + L-glutamine => 4-amino-4-deoxychorismate + L-glutamate  (cytosol)

2. 4-aminobenzoate synthase, EC 4.1.3.38
   4-amino-4-deoxychorismate => 4-Aminobenzoate + H+ + Pyruvate  (cytosol)

3. dihydropteroate synthase, EC 2.5.1.15
   2-Amino-4-hydroxy-6-hydroxymethyl-7,8-dihydropteridine + 4-Aminobenzoate => Dihydropteroate + H2O  (cytosol)
   Genes: ERR2221341.contigs.RAST.CDS.52

4. dihydrofolate synthase, EC 6.3.2.12
   ATP + Dihydropteroate + L-glutamate => ADP + 7,8-Dihydrofolate + H+ + phosphate  (cytosol)
   Genes: ERR2221341.contigs.RAST.CDS.774 and ERR2221341.contigs.RAST.CDS.774

5. dihydrofolate reductase, EC 1.5.1.3
   7,8-Dihydrofolate + NADP+ <=> Folate + NADPH  (cytosol)
   Genes: ERR2221341.contigs.RAST.CDS.2153

6. Dihydrofolate Reductase, EC 1.5.1.3
   7,8-Dihydrofolate + H+ + NADPH <=> NADP+ + 5,6,7,8-Tetrahydrofolate  (cytosol)
   Genes: ERR2221341.contigs.RAST.CDS.2153

7. TetrahydrofolateL-glutamate gamma-ligase (ADP-forming), EC 6.3.2.17
   ATP + L-glutamate + 5,6,7,8-Tetrahydrofolate => ADP + H+ + phosphate + Tetrahydrofolyl-[Glu](2)  (cytosol)
   Genes: ERR2221341.contigs.RAST.CDS.774 and ERR2221341.contigs.RAST.CDS.774

8. Formate-Tetrahydrofolate Ligase, EC 6.3.2.17
   ATP + Formate + 5,6,7,8-Tetrahydrofolate => 10-Formyltetrahydrofolate + ADP + phosphate  (cytosol)
   Genes: ERR2221341.contigs.RAST.CDS.2295

9. Folylpolyglutamate Synthetase (10Fthf), EC 6.3.2.17
   10-Formyltetrahydrofolate + ATP + 4 L-glutamate => 10-formyltetrahydrofolate-[Glu](5) + ADP + 3 H2O + H+ + phosphate  (cytosol)
   Genes: ERR2221341.contigs.RAST.CDS.774 and ERR2221341.contigs.RAST.CDS.774

10. Methenyltetrahydrofolate Cyclohydrolase, EC 3.5.4.9
   H2O + 5,10-Methenyltetrahydrofolate <=> 10-Formyltetrahydrofolate + H+  (cytosol)
   Genes: ERR2221341.contigs.RAST.CDS.2295 or (ERR2221341.contigs.RAST.CDS.420 and ERR2221341.contigs.RAST.CDS.420)

11. dihydropteroate synthase, EC 2.5.1.15
   2-Amino-4-hydroxy-6-hydroxymethyl-7,8-dihydropteridine diphosphate + 4-Aminobenzoate => Dihydropteroate + Diphosphate  (cytosol)
   Genes: ERR2221341.contigs.RAST.CDS.52

12. alkaline phosphatase (Dihydroneopterin), EC 3.1.3.1
   7,8-dihydroneopterin 3-triphosphate(4-) + 3 H2O => Dihydroneopterin + 2 H+ + 3 phosphate  (cytosol)
   Genes: ERR2221341.contigs.RAST.CDS.750

13. dihydroneopterin aldolase, EC 4.1.2.25
   Dihydroneopterin => 2-Amino-4-hydroxy-6-hydroxymethyl-7,8-dihydropteridine + glycolaldehyde  (cytosol)
   Genes: ERR2221341.contigs.RAST.CDS.56

14. 2-amino-4-hydroxy-6-hydroxymethyldihydropteridine diphosphokinase, EC 2.7.6.3
   2-Amino-4-hydroxy-6-hydroxymethyl-7,8-dihydropteridine + ATP => 2-Amino-4-hydroxy-6-hydroxymethyl-7,8-dihydropteridine diphosphate + AMP + H+  (cytosol)
   Genes: ERR2221341.contigs.RAST.CDS.55

15. 5-Formethyltetrahydrofolate Cyclo-Ligase, EC 6.3.3.2
   5-formyltetrahydrofolate(2-) + ATP => ADP + 5,10-Methenyltetrahydrofolate + phosphate  (cytosol)
   Genes: ERR2221341.contigs.RAST.CDS.116

16. Methylenetetrahydrofolate Dehydrogenase (NADP), EC 1.5.1.5
   5,10-Methylenetetrahydrofolate + NADP+ <=> 5,10-Methenyltetrahydrofolate + NADPH  (cytosol)
   Genes: ERR2221341.contigs.RAST.CDS.420 and ERR2221341.contigs.RAST.CDS.420

17. methylenetetrahydrofolate reductase NADPH2, EC 1.5.1.20
   5-Methyltetrahydrofolate + NADP+ <=> 2 H+ + 5,10-Methylenetetrahydrofolate + NADPH  (cytosol)

18. GTP 7, 8-8, 9-Dihydrolase, EC 3.5.4.16
   GTP + H2O => Formamidopyrimidine nucleoside triphosphate  (cytosol)
   Genes: ERR2221341.contigs.RAST.CDS.54

19. Formamidopyrimidine Nucleoside Triphosphate 7, 8-8, 9-Dihydrolase, EC 3.5.4.16
   Formamidopyrimidine nucleoside triphosphate + H2O => 2,5-Diaminopyrimidine nucleoside triphosphate + Formate + H+  (cytosol)
   Genes: ERR2221341.contigs.RAST.CDS.54

20. GTP 7, 8-8, 9-Dihydrolase, EC 3.5.4.16
   2,5-Diaminopyrimidine nucleoside triphosphate => 2,5-Diamino-6-(5-triphosphoryl-3,4-trihydroxy-2-oxopentyl)- amino-4-oxopyrimidine  (cytosol)
   Genes: ERR2221341.contigs.RAST.CDS.54

21. 2-Amino-4-Hydroxy-6- (Erythro-1, 2, 3-Trihydroxypropyl) Dihydropteridine Triphosphate 7, 8-8, 9-Dihydrolase, EC 3.5.4.16
   7,8-dihydroneopterin 3-triphosphate(4-) + H2O => 2,5-Diamino-6-(5-triphosphoryl-3,4-trihydroxy-2-oxopentyl)- amino-4-oxopyrimidine  (cytosol)
   Genes: ERR2221341.contigs.RAST.CDS.54

Subsystem: Folate metabolism